# Coenzyme metabolism > S-adenosyl methionine (SAM) cycle

Organism: Chara braunii
Source: MapMan bin assignment (PLAZA 5.0)

Coenzyme metabolism > S-adenosyl methionine (SAM) cycle > S-adenosyl methionine synthetase (13):
CBR_g1006, CBR_g17113, CBR_g19628, CBR_g38099, CBR_g49387, CBR_g49389, CBR_g49394, CBR_g49395, CBR_g49396, CBR_g50962, CBR_g50963, CBR_g50964, CBR_g52619

Coenzyme metabolism > S-adenosyl methionine (SAM) cycle > S-adenosyl homocysteine hydrolase (4):
CBR_g48580, CBR_g32317, CBR_g11063, CBR_g6529

Identifier: 7.3
Parent bin: Coenzyme metabolism
Child terms with annotated genes: Coenzyme metabolism > S-adenosyl methionine (SAM) cycle > S-adenosyl methionine synthetase (13); Coenzyme metabolism > S-adenosyl methionine (SAM) cycle > S-adenosyl homocysteine hydrolase (4)
